Pathway: Vitamin B6 metabolism - Janibacter alittae
KEGG pathway jai00750
Organism: Janibacter alittae (Prokaryotes > Bacteria > Actinomycetota > Janibacter)
Derived from the reference map by orthology, which does not show that the pathway is active here.
Only part of this genome's gene assignments is listed here.
Class: Metabolism > Metabolism of cofactors and vitamins

Reactions:
  2-Oxo-3-hydroxy-4-phosphobutanoate <=> O-Phospho-4-hydroxy-L-threonine. O-Phospho-4-hydroxy-L-threonine + 2-Oxoglutarate <=> 2-Oxo-3-hydroxy-4-phosphobutanoate + L-Glutamate (R05085, EC 2.6.1.52). Catalysed by phosphoserine aminotransferase: serC (V1351_01660).
  Pyridoxine phosphate => Pyridoxal phosphate. Pyridoxine phosphate + Oxygen <=> Hydrogen peroxide + Pyridoxal phosphate (R00278, EC 1.4.3.5). Catalysed by pyridoxamine 5'-phosphate oxidase: pdxH (V1351_01685).
  D-Ribose 5-phosphate + D-Glyceraldehyde 3-phosphate + L-Glutamine => Pyridoxal phosphate. D-Ribose 5-phosphate + D-Glyceraldehyde 3-phosphate + L-Glutamine <=> Pyridoxal phosphate + L-Glutamate + 3 H2O + Orthophosphate (R10089, EC 4.3.3.6). Catalysed by pyridoxal 5'-phosphate synthase pdxS subunit: pdxS (V1351_07825); pyridoxal 5'-phosphate synthase pdxT subunit: pdxT (V1351_07830).
  O-Phospho-4-hydroxy-L-threonine => 4-Hydroxy-L-threonine. O-Phospho-4-hydroxy-L-threonine + H2O <=> 4-Hydroxy-L-threonine + Orthophosphate (R05086, EC 4.2.3.1). Catalysed by threonine synthase: thrC (V1351_04200).
  Pyridoxal => Pyridoxal phosphate. ATP + Pyridoxal <=> ADP + Pyridoxal phosphate (R00174, EC 2.7.1.35). Catalysed by pyridoxine kinase: pdxY (V1351_05480).
  Pyridoxine <=> Pyridoxal. Pyridoxine + Oxygen <=> Pyridoxal + Hydrogen peroxide (R01711, EC 1.4.3.5). Catalysed by pyridoxamine 5'-phosphate oxidase: pdxH.
  Pyridoxine => Pyridoxine phosphate. ATP + Pyridoxine <=> ADP + Pyridoxine phosphate (R01909, EC 2.7.1.35). Catalysed by pyridoxine kinase: pdxY.
  Pyridoxamine phosphate => Pyridoxal phosphate. Pyridoxamine phosphate + H2O + Oxygen <=> Pyridoxal phosphate + Ammonia + Hydrogen peroxide (R00277, EC 1.4.3.5). Catalysed by pyridoxamine 5'-phosphate oxidase: pdxH.
  Pyridoxamine <=> Pyridoxal. Pyridoxamine + H2O + Oxygen <=> Pyridoxal + Ammonia + Hydrogen peroxide (R01710, EC 1.4.3.5). Catalysed by pyridoxamine 5'-phosphate oxidase: pdxH.
  Pyridoxamine => Pyridoxamine phosphate. ATP + Pyridoxamine <=> ADP + Pyridoxamine phosphate (R02493, EC 2.7.1.35). Catalysed by pyridoxine kinase: pdxY.

Modules complete in this genome:
  Pyridoxal phosphate biosynthesis, R5P + glyceraldehyde-3P + glutamine => pyridoxal-P (M00916)
